Vesicle trafficking > exocytic trafficking > secretory vesicle trafficking > ECHIDNA-YIP trafficking complex > component YIP5
Actinidia chinensis, MapMan bin assignment (PLAZA 5.0)

Identifier: 22.5.3.2.3
Parent bin: Vesicle trafficking > exocytic trafficking > secretory vesicle trafficking > ECHIDNA-YIP trafficking complex

Genes assigned to this bin (1):
- Actinidia24641
